Tetrahydrofolate interconversion in Shewanella frigidimarina NCIMB 400

Class: One-carbon metabolism. Proteins placed by automatic annotation (unreviewed entries).

Member: methylenetetrahydrofolate reductase (NADH) (EC 1.5.1.54); methylenetetrahydrofolate reductase [NAD(P)H] (EC 1.5.1.20). Genes: Sfri_3547 (Q07X90)
  (6S)-5-methyl-5,6,7,8-tetrahydrofolate + NAD(+) = (6R)-5,10-methylene-5,6,7,8-tetrahydrofolate + NADH + H(+) [RHEA:19821]
